Ascorbate and aldarate metabolism - Halobaculum sp. CBA1158
KEGG pathway hacb00053
Organism: Halobaculum sp. CBA1158 (Prokaryotes > Archaea > Methanobacteriota > Halobaculum)
Genes are placed on KEGG's reference pathway by orthology. The organism may not use every step.
Class: Metabolism > Carbohydrate metabolism

Reactions
  UDP-glucose => UDP-glucuronate. UDP-glucose + H2O + 2 NAD+ <=> UDP-glucuronate + 2 NADH + 2 H+ (R00286, EC 1.1.1.22). Catalysed by UDPglucose 6-dehydrogenase: Hbl1158_06405, Hbl1158_06415.
  GDP-mannose <=> GDP-L-galactose (R00889, EC 5.1.3.18). Catalysed by GDP-D-mannose 3', 5'-epimerase: Hbl1158_06525.
  D-Glucuronolactone <=> D-Glucarate. D-Glucuronolactone + NAD+ + 2 H2O <=> D-Glucarate + NADH + H+ (R02957, EC 1.2.1.3). Catalysed by aldehyde dehydrogenase (NAD+): Hbl1158_12165, Hbl1158_15170.
  2,5-Dioxopentanoate <=> 2-Oxoglutarate. 2,5-Dioxopentanoate + NADP+ + H2O <=> 2-Oxoglutarate + NADPH + H+ (R00264, EC 1.2.1.3). Catalysed by aldehyde dehydrogenase (NAD+): Hbl1158_12165, Hbl1158_15170.
  GDP-mannose <=> GDP-L-gulose (R07672, EC 5.1.3.18). Catalysed by GDP-D-mannose 3', 5'-epimerase: Hbl1158_06525.
  GDP-L-gulose <=> GDP-L-galactose (R07673, EC 5.1.3.-). Catalysed by GDP-D-mannose 3', 5'-epimerase: Hbl1158_06525.
